# Protein biosynthesis > ribosome biogenesis > large ribosomal subunit (LSU) > LSU processome > pre-60S ribosomal subunit nuclear assembly > assembly factor (SSF1)

Organism: Solanum tuberosum
Source: MapMan bin assignment (PLAZA 5.0)

Genes assigned to this bin (1):
- LOC102594773 (peter Pan-like protein)

Identifier: 17.1.2.2.1.1
Parent bin: Protein biosynthesis > ribosome biogenesis > large ribosomal subunit (LSU) > LSU processome > pre-60S ribosomal subunit nuclear assembly
